Porphyrin metabolism - Haliaeetus albicilla (white-tailed eagle)
KEGG pathway hald00860
Organism: Haliaeetus albicilla (white-tailed eagle) (Eukaryotes > Animals > Birds > Accipitriformes)
Projected from a reference pathway through KEGG orthologs, so not all of it need apply to this organism.
Class: Metabolism > Metabolism of cofactors and vitamins

[Heme biosynthesis, plants and bacteria, glutamate => heme (module M00121, partly present)]
1. L-Glutamate => L-Glutamyl-tRNA(Glu). tRNA(Glu) + L-Glutamate + ATP <=> L-Glutamyl-tRNA(Glu) + Diphosphate + AMP (R05578, EC 6.1.1.17). Catalysed by glutamyl-tRNA synthetase: EARS2 (104318778); bifunctional glutamyl/prolyl-tRNA synthetase: EPRS1 (104321478).
2. L-Glutamyl-tRNA(Glu) => (S)-4-Amino-5-oxopentanoate. Reaction R04109. No gene is listed for this step.
3. (S)-4-Amino-5-oxopentanoate => 5-Aminolevulinate. Reaction R02272. No gene is listed for this step.
4. 5-Aminolevulinate => Porphobilinogen. 2 5-Aminolevulinate <=> Porphobilinogen + 2 H2O (R00036, EC 4.2.1.24). Catalysed by porphobilinogen synthase: ALAD (104323140).
5. Porphobilinogen => Hydroxymethylbilane. 4 Porphobilinogen + H2O <=> Hydroxymethylbilane + 4 Ammonia (R00084, EC 2.5.1.61). Catalysed by hydroxymethylbilane synthase: HMBS (104324266).
6. Hydroxymethylbilane => Uroporphyrinogen III. Hydroxymethylbilane <=> Uroporphyrinogen III + H2O (R03165, EC 4.2.1.75). Catalysed by uroporphyrinogen-III synthase: UROS (104325799).
7. Uroporphyrinogen III => Coproporphyrinogen III. Uroporphyrinogen III <=> Coproporphyrinogen III + 4 CO2 (R03197, EC 4.1.1.37). Catalysed by uroporphyrinogen decarboxylase: UROD (104325473).
8. Coproporphyrinogen III => Protoporphyrinogen IX. Coproporphyrinogen III + Oxygen <=> Protoporphyrinogen IX + 2 CO2 + 2 H2O (R03220, EC 1.3.3.3). Catalysed by coproporphyrinogen III oxidase: CPOX (104311409).
9. Protoporphyrinogen IX => Protoporphyrin. Reaction R03222 or R09489 or R12605. No gene is listed for this step.
10. Protoporphyrin => Heme. Protoporphyrin + Fe2+ <=> Heme + 2 H+ (R00310, EC 4.98.1.1). Catalysed by protoporphyrin/coproporphyrin ferrochelatase: FECH (104317082).

[Further reactions]
- Cob(II)yrinate a,c diamide => Adenosyl cobyrinate a,c diamide. 2 ATP + 2 Cob(II)yrinate a,c diamide + [Reduced NADPH---hemoprotein reductase] <=> 2 Triphosphate + 2 Adenosyl cobyrinate a,c diamide + [Oxidized NADPH---hemoprotein reductase] (R12184, EC 2.5.1.17). Catalysed by cob(I)alamin adenosyltransferase: MMAB (104316429).
- Coproporphyrin III => Fe-coproporphyrin III. Fe-coproporphyrin III + 2 H+ <=> Coproporphyrin III + Fe2+ (R11329, EC 4.99.1.9). Catalysed by protoporphyrin/coproporphyrin ferrochelatase: FECH.
- Glycine => 5-Aminolevulinate. Succinyl-CoA + Glycine <=> 5-Aminolevulinate + CoA + CO2 (R00830, EC 2.3.1.37). Catalysed by 5-aminolevulinate synthase: ALAS1 (104319294).
- Cob(I)yrinate a,c diamide => Adenosyl cobyrinate a,c diamide. Cob(I)yrinate a,c diamide + ATP <=> Adenosyl cobyrinate a,c diamide + Triphosphate (R05220, EC 2.5.1.17). Catalysed by cob(I)alamin adenosyltransferase: MMAB.
- Uroporphyrinogen I => Coproporphyrinogen I. Uroporphyrinogen I <=> Coproporphyrinogen I + 4 CO2 (R04972, EC 4.1.1.37). Catalysed by uroporphyrinogen decarboxylase: UROD.
- Heme <=> Biliverdin + Fe2+. Heme + 3 [Reduced NADPH---hemoprotein reductase] + 3 Oxygen <=> Biliverdin + CO + Fe2+ + 3 [Oxidized NADPH---hemoprotein reductase] + 3 H2O (R00311, EC 1.14.14.18). Catalysed by heme oxygenase 1: HMOX1 (104316273); heme oxygenase 2: HMOX2 (104316893).
- Fe2+ => Fe3+. Oxygen + 4 Fe2+ + 4 H+ <=> 4 Fe3+ + 2 H2O (R00078, EC 1.16.3.1). Catalysed by ferritin heavy chain: 104322885; ceruloplasmin: CP (104325308); hephaestin: HEPH (104325288), HEPHL1 (104324202); frataxin: FXN (104312639).
- Biliverdin => Bilirubin. Bilirubin + NAD+ <=> Biliverdin + NADH + H+ (R02391, EC 1.3.1.24). Catalysed by biliverdin reductase: BLVRA (104324748); biliverdin reductase / flavin reductase: BLVRB (104321959).
- Bilirubin => Bilirubin beta-diglucuronide. 2 UDP-glucuronate + Bilirubin <=> 2 UDP + Bilirubin beta-diglucuronide (R02389, EC 2.4.1.17). Catalysed by glucuronosyltransferase: UGT1A1 (104314572), 104325489, 104312938, 104317153, 104317156.
- Biliverdin => Bilirubin. Bilirubin + NADP+ <=> Biliverdin + NADPH + H+ (R02393, EC 1.3.1.24). Catalysed by biliverdin reductase: BLVRA; biliverdin reductase / flavin reductase: BLVRB.
- Heme => Cytochrome c. Cytochrome c <=> Apocytochrome c + Heme (R02480, EC 4.4.1.17). Catalysed by cytochrome c heme-lyase: HCCS (104311808).
- Heme => Heme O. Heme + H2O + trans,trans-Farnesyl diphosphate <=> Heme O + Diphosphate (R07411, EC 2.5.1.141). Catalysed by heme o synthase: 104316254.
- Heme O => Heme A. Heme O + H2O + 2 Acceptor <=> Heme A + 2 Reduced acceptor (R07412, EC 1.17.99.9). Catalysed by heme a synthase: COX15 (104311602).
- Cob(I)alamin => Cobamide coenzyme. ATP + Cob(I)alamin <=> Triphosphate + Cobamide coenzyme (R01492, EC 2.5.1.17). Catalysed by cob(I)alamin adenosyltransferase: MMAB.
- Cobinamide => Adenosyl cobinamide. ATP + Cobinamide <=> Triphosphate + Adenosyl cobinamide (R07268, EC 2.5.1.17). Catalysed by cob(I)alamin adenosyltransferase: MMAB.
